Organism: Zostera marina
Source: MapMan bin assignment (PLAZA 5.0)

Component SCD1 (2):
Zosma05g14010, Zosma05g14020

Component SCD2 (3):
Zosma05g09320, Zosma03g22150, Zosma05g03260

MapMan bin: Vesicle trafficking > exocytic trafficking > exocytosis regulation > Exocyst-associated SCD complex
Identifier: 22.5.2.1
Parent bin: Vesicle trafficking > exocytic trafficking > exocytosis regulation
Child terms with annotated genes: Vesicle trafficking > exocytic trafficking > exocytosis regulation > Exocyst-associated SCD complex > component SCD1 (2); Vesicle trafficking > exocytic trafficking > exocytosis regulation > Exocyst-associated SCD complex > component SCD2 (3)
